Organism: Homo sapiens

Predicted complexes listed under this subunit:
[this subunit], EHD4 [hu.MAP2]
[this subunit], EHD4, EHD3 [hu.MAP2]
[this subunit], EHD4, EHD1 [hu.MAP3]
[this subunit], DDX4, GRHPR [hu.MAP3]
GALE, [this subunit], EHD4, EHD3 [hu.MAP2]
AQP12B, RNF214, [this subunit], EHD4, EHD1 [hu.MAP3]

Subunit: RBSN